LPS lipid A biosynthesis in Cellulosimicrobium funkei

Class: Bacterial outer membrane biogenesis. Proteins placed by automatic annotation (unreviewed entries).

Member: glucosamine-1-phosphate N-acetyltransferase (EC 2.3.1.157); UDP-N-acetylglucosamine diphosphorylase (EC 2.7.7.23). Genes: glmU (SAMN05518682_3506, A0A1N6V9P5)
  alpha-D-glucosamine 1-phosphate + acetyl-CoA = N-acetyl-alpha-D-glucosamine 1-phosphate + CoA + H(+) [RHEA:13725]
  N-acetyl-alpha-D-glucosamine 1-phosphate + UTP + H(+) = UDP-N-acetyl-alpha-D-glucosamine + diphosphate [RHEA:13509]
